Organism: Vigna radiata
Source: PlantRegMap
Method: promoter scan with the factor's binding motif, no further support

Genes with the motif in their promoter (169):
Vradi0007s01510, Vradi0007s02070, Vradi0023s00600, Vradi0043s00410, Vradi0051s00390, Vradi0070s00200, Vradi0083s00670, Vradi0100s00300, Vradi0100s00520, Vradi0108s00170, Vradi0149s00210, Vradi0158s00250, Vradi0165s00140, Vradi0170s00170, Vradi0171s00080, Vradi0179s00110, Vradi0179s00260, Vradi01g01600, Vradi01g02480, Vradi01g03220, Vradi01g06980, Vradi01g07350, Vradi01g07480, Vradi01g08530, Vradi01g08830,
Vradi01g09330, Vradi01g10150, Vradi01g12560, Vradi01g12950, Vradi01g13010, Vradi01g13060, Vradi01g14530, Vradi0201s00180, Vradi0209s00150, Vradi0215s00170, Vradi0223s00340, Vradi02g01220, Vradi02g01730, Vradi02g04000, Vradi02g04210, Vradi02g04520, Vradi02g04850, Vradi02g05750, Vradi02g09860, Vradi02g10250, Vradi02g12650, Vradi0337s00070, Vradi0337s00100, Vradi0377s00010, Vradi03g01420,
Vradi03g01930, Vradi03g03940, Vradi03g04260, Vradi03g06800, Vradi03g07670, Vradi0405s00020, Vradi0407s00040, Vradi0475s00050, Vradi04g02540, Vradi04g02770, Vradi04g03080, Vradi04g05030, Vradi04g05300, Vradi04g06010, Vradi04g08080, Vradi04g08260, Vradi04g10630, Vradi05g00700, Vradi05g01100, Vradi05g02610, Vradi05g06360, Vradi05g07730, Vradi05g08970, Vradi05g12090, Vradi05g13810,
Vradi05g14070, Vradi05g14930, Vradi05g17430, Vradi05g18390, Vradi05g18640, Vradi05g18690, Vradi05g19360, Vradi05g20760, Vradi05g21780, Vradi05g21790, Vradi06g00710, Vradi06g01830, Vradi06g02540, Vradi06g03490, Vradi06g04290, Vradi06g05170, Vradi06g05970, Vradi06g06780, Vradi06g07930, Vradi06g08790, Vradi06g10320, Vradi06g12350, Vradi07g00030, Vradi07g00230, Vradi07g00380,
Vradi07g00540, Vradi07g03500, Vradi07g07050, Vradi07g07980, Vradi07g08400, Vradi07g08460, Vradi07g08590, Vradi07g10770, Vradi07g11620, Vradi07g13390, Vradi07g13490, Vradi07g14880, Vradi07g15630, Vradi07g18470, Vradi07g18590, Vradi07g19110, Vradi07g22020, Vradi07g22940, Vradi07g25150, Vradi07g26740, Vradi07g27270, Vradi07g28720, Vradi07g29200, Vradi07g30290, Vradi07g31140,
Vradi07g31420, Vradi08g04210, Vradi08g04250, Vradi08g05440, Vradi08g06430, Vradi08g07390, Vradi08g07600, Vradi08g07730, Vradi08g09040, Vradi08g09190, Vradi08g10360, Vradi08g10970, Vradi08g14790, Vradi08g15330, Vradi08g16010, Vradi08g17340, Vradi08g17470, Vradi08g17590, Vradi08g17870, Vradi08g20010, Vradi08g20400, Vradi08g20450, Vradi08g21430, Vradi09g01100, Vradi09g02290,
Vradi09g02310, Vradi09g05920, Vradi09g07240, Vradi09g08360, Vradi10g02730, Vradi10g04330, Vradi10g09590, Vradi10g10040, Vradi10g10260, Vradi10g11750, Vradi11g00020, Vradi11g02070, Vradi11g05400, Vradi11g05600, Vradi11g06400, Vradi11g07310, Vradi11g10040, Vradi11g12010, Vradi11g12450

Regulon: Vradi11g08310 targets
